Heparan sulfate biosynthesis in Strongylus vulgaris

Class: Glycan metabolism. Proteins placed by automatic annotation (unreviewed entries).

Member: protein xylosyltransferase (EC 2.4.2.26). Genes: SVUK_LOCUS10551 (A0A3P7J500)
  L-seryl-[protein] + UDP-alpha-D-xylose = 3-O-(beta-D-xylosyl)-L-seryl-[protein] + UDP + H(+) [RHEA:50192]
